One subsystem of EMBL GEMs Amorphus coralli DSM 19760, a genome-scale metabolic model of Amorphus coralli DSM 19760: 118 reactions and 50 genes.
The model file names no subsystems; reactions are grouped by the subsystem or pathway that their identifiers have in BiGG, VMH, KEGG or MetaCyc, so a group may be only a fragment of its pathway.

1. 3-oxoacyl-[acyl-carrier-protein] reductase (n-C4:0), EC 1.1.1.100
   Acetoacetyl-ACP + H+ + NADPH <=> (3R)-3-Hydroxyacyl-[acyl-carrier protein] + NADP+  (cytosol)
   Genes: WP_018697872.1 or WP_018699447.1 or WP_018699658.1 or WP_018700126.1 or WP_026319035.1 or WP_040401004.1

2. 3-hydroxyacyl-[acyl-carrier-protein] dehydratase (n-C4:0), EC 4.2.1.58
   (3R)-3-Hydroxyacyl-[acyl-carrier protein] => But-2-enoyl-[acyl-carrier protein] + H2O  (cytosol)
   Genes: WP_018698374.1 or WP_018698759.1 or WP_018699376.1

3. Enoyl-[acyl-carrier-protein] reductase (NADH) (n-C4:0), EC 2.3.1.-
   But-2-enoyl-[acyl-carrier protein] + H+ + NADH => Butyryl-ACP (n-C4:0ACP) + NAD+  (cytosol)
   Genes: WP_040400863.1

4. 3-oxoacyl-[acyl-carrier-protein] synthase (n-C6:0), EC 2.3.1.86
   Butyryl-ACP (n-C4:0ACP) + H+ + Malonyl-[acyl-carrier protein] => 3-Oxohexanoyl-[acyl-carrier protein] + Acyl carrier protein + CO2  (cytosol)
   Genes: WP_018697727.1 or WP_026318746.1 or WP_026318961.1

5. 3-oxoacyl-[acyl-carrier-protein] reductase (n-C6:0), EC 2.3.1.86
   3-Oxohexanoyl-[acyl-carrier protein] + H+ + NADPH <=> (R)-3-Hydroxyhexanoyl-[acyl-carrier protein] + NADP+  (cytosol)
   Genes: WP_018697872.1 or WP_018699447.1 or WP_018699658.1 or WP_018700126.1 or WP_026319035.1 or WP_040401004.1

6. 3-hydroxyacyl-[acyl-carrier-protein] dehydratase (n-C6:0), EC 4.2.1.59
   (R)-3-Hydroxyhexanoyl-[acyl-carrier protein] => H2O + Trans-Hex-2-enoyl-[acyl-carrier protein]  (cytosol)
   Genes: WP_018698374.1 or WP_018698759.1 or WP_018699376.1

7. Enoyl-[acyl-carrier-protein] reductase (NADH) (n-C6:0), EC 2.3.1.-
   H+ + NADH + Trans-Hex-2-enoyl-[acyl-carrier protein] => Hexanoyl-ACP (n-C6:0ACP) + NAD+  (cytosol)
   Genes: WP_040400863.1

8. 3-oxoacyl-[acyl-carrier-protein] synthase (n-C8:0), EC 2.3.1.86
   H+ + Hexanoyl-ACP (n-C6:0ACP) + Malonyl-[acyl-carrier protein] => 3-Oxooctanoyl-[acyl-carrier protein] + Acyl carrier protein + CO2  (cytosol)
   Genes: WP_018697727.1 or WP_026318746.1 or WP_026318961.1

9. 3-oxoacyl-[acyl-carrier-protein] reductase (n-C8:0), EC 2.3.1.86
   3-Oxooctanoyl-[acyl-carrier protein] + H+ + NADPH <=> (R)-3-Hydroxyoctanoyl-[acyl-carrier protein] + NADP+  (cytosol)
   Genes: WP_018697872.1 or WP_018699447.1 or WP_018699658.1 or WP_018700126.1 or WP_026319035.1 or WP_040401004.1

10. 3-hydroxyacyl-[acyl-carrier-protein] dehydratase (n-C8:0), EC 4.2.1.59
   (R)-3-Hydroxyoctanoyl-[acyl-carrier protein] => H2O + Trans-Oct-2-enoyl-[acyl-carrier protein]  (cytosol)
   Genes: WP_018698374.1 or WP_018698759.1 or WP_018699376.1

11. Enoyl-[acyl-carrier-protein] reductase (NADH) (n-C8:0), EC 2.3.1.-
   H+ + NADH + Trans-Oct-2-enoyl-[acyl-carrier protein] => NAD+ + Octanoyl-ACP (n-C8:0ACP)  (cytosol)
   Genes: WP_040400863.1

12. 3-oxoacyl-[acyl-carrier-protein] synthase (n-C10:0), EC 2.3.1.86
   H+ + Malonyl-[acyl-carrier protein] + Octanoyl-ACP (n-C8:0ACP) => 3-Oxodecanoyl-[acyl-carrier protein] + Acyl carrier protein + CO2  (cytosol)
   Genes: WP_018697727.1 or WP_026318746.1 or WP_026318961.1

13. 3-oxoacyl-[acyl-carrier-protein] reductase (n-C10:0), EC 2.3.1.86
   3-Oxodecanoyl-[acyl-carrier protein] + H+ + NADPH <=> (R)-3-Hydroxydecanoyl-[acyl-carrier protein] + NADP+  (cytosol)
   Genes: WP_018697872.1 or WP_018699447.1 or WP_018699658.1 or WP_018700126.1 or WP_026319035.1 or WP_040401004.1

14. 3-hydroxyacyl-[acyl-carrier-protein] dehydratase (n-C10:0), EC 4.2.1.59
   (R)-3-Hydroxydecanoyl-[acyl-carrier protein] => H2O + Trans-Dec-2-enoyl-[acyl-carrier protein]  (cytosol)
   Genes: WP_018698374.1 or WP_018698759.1 or WP_018699376.1

15. Enoyl-[acyl-carrier-protein] reductase (NADH) (n-C10:0), EC 2.3.1.-
   H+ + NADH + Trans-Dec-2-enoyl-[acyl-carrier protein] => Decanoyl-ACP (n-C10:0ACP) + NAD+  (cytosol)
   Genes: WP_040400863.1

16. 3-oxoacyl-[acyl-carrier-protein] synthase (n-C12:0), EC 2.3.1.86
   Decanoyl-ACP (n-C10:0ACP) + H+ + Malonyl-[acyl-carrier protein] => 3-Oxododecanoyl-[acyl-carrier protein] + Acyl carrier protein + CO2  (cytosol)
   Genes: WP_018697727.1 or WP_026318746.1 or WP_026318961.1

17. 3-oxoacyl-[acyl-carrier-protein] reductase (n-C12:0), EC 2.3.1.86
   3-Oxododecanoyl-[acyl-carrier protein] + H+ + NADPH <=> (R)-3-Hydroxydodecanoyl-[acyl-carrier protein] + NADP+  (cytosol)
   Genes: WP_018697872.1 or WP_018699447.1 or WP_018699658.1 or WP_018700126.1 or WP_026319035.1 or WP_040401004.1

18. 3-hydroxyacyl-[acyl-carrier-protein] dehydratase (n-C12:0), EC 4.2.1.59
   (R)-3-Hydroxydodecanoyl-[acyl-carrier protein] => H2O + Trans-Dodec-2-enoyl-[acyl-carrier protein]  (cytosol)
   Genes: WP_018698374.1 or WP_018698759.1 or WP_018699376.1

19. Enoyl-[acyl-carrier-protein] reductase (NADH) (n-C12:0), EC 2.3.1.-
   H+ + NADH + Trans-Dodec-2-enoyl-[acyl-carrier protein] => Dodecanoyl-ACP (n-C12:0ACP) + NAD+  (cytosol)
   Genes: WP_040400863.1

20. 3-oxoacyl-[acyl-carrier-protein] synthase (n-C14:0), EC 2.3.1.86
   Dodecanoyl-ACP (n-C12:0ACP) + H+ + Malonyl-[acyl-carrier protein] => 3-Oxotetradecanoyl-[acyl-carrier protein] + Acyl carrier protein + CO2  (cytosol)
   Genes: WP_018697727.1 or WP_026318746.1 or WP_026318961.1

21. 3-oxoacyl-[acyl-carrier-protein] reductase (n-C14:0), EC 2.3.1.86
   3-Oxotetradecanoyl-[acyl-carrier protein] + H+ + NADPH <=> (R)-3-Hydroxytetradecanoyl-[acyl-carrier protein] + NADP+  (cytosol)
   Genes: WP_018697872.1 or WP_018699447.1 or WP_018699658.1 or WP_018700126.1 or WP_026319035.1 or WP_040401004.1

22. 3-hydroxyacyl-[acyl-carrier-protein] dehydratase (n-C14:0), EC 4.2.1.59
   (R)-3-Hydroxytetradecanoyl-[acyl-carrier protein] => H2O + Trans-Tetradec-2-enoyl-[acyl-carrier protein]  (cytosol)
   Genes: WP_018698374.1 or WP_018698759.1 or WP_018699376.1

23. Enoyl-[acyl-carrier-protein] reductase (NADH) (n-C14:0), EC 2.3.1.-
   H+ + NADH + Trans-Tetradec-2-enoyl-[acyl-carrier protein] => Myristoyl-ACP (n-C14:0ACP) + NAD+  (cytosol)
   Genes: WP_040400863.1

24. 3-oxoacyl-[acyl-carrier-protein] synthase (n-C16:0), EC 2.3.1.86
   H+ + Malonyl-[acyl-carrier protein] + Myristoyl-ACP (n-C14:0ACP) => 3-Oxohexadecanoyl-[acyl-carrier protein] + Acyl carrier protein + CO2  (cytosol)
   Genes: WP_018697727.1 or WP_026318746.1 or WP_026318961.1

25. 3-oxoacyl-[acyl-carrier-protein] reductase (n-C16:0), EC 2.3.1.86
   3-Oxohexadecanoyl-[acyl-carrier protein] + H+ + NADPH <=> R-3-hydroxypalmitoyl-[acyl-carrier protein] + NADP+  (cytosol)
   Genes: WP_018697872.1 or WP_018699447.1 or WP_018699658.1 or WP_018700126.1 or WP_026319035.1 or WP_040401004.1

26. 3-hydroxyacyl-[acyl-carrier-protein] dehydratase (n-C16:0), EC 4.2.1.59
   R-3-hydroxypalmitoyl-[acyl-carrier protein] => H2O + Trans-Hexadec-2-enoyl-[acyl-carrier protein]  (cytosol)
   Genes: WP_018698374.1 or WP_018698759.1 or WP_018699376.1

27. Enoyl-[acyl-carrier-protein] reductase (NADH) (n-C16:0), EC 1.3.1.9
   H+ + NADH + Trans-Hexadec-2-enoyl-[acyl-carrier protein] => NAD+ + Palmitoyl-ACP (n-C16:0ACP)  (cytosol)
   Genes: WP_040400863.1

28. 3-oxoacyl-[acyl-carrier-protein] synthase (n-C18:0), EC 2.3.1.41
   H+ + Malonyl-[acyl-carrier protein] + Palmitoyl-ACP (n-C16:0ACP) => 3-Oxooctadecanoyl-[acyl-carrier protein] + Acyl carrier protein + CO2  (cytosol)
   Genes: WP_018697727.1 or WP_026318746.1 or WP_026318961.1

29. 3-oxoacyl-[acyl-carrier-protein] reductase (n-C18:0), EC 1.1.1.100
   3-Oxooctadecanoyl-[acyl-carrier protein] + H+ + NADPH <=> (R)-3-Hydroxyoctadecanoyl-[acyl-carrier protein] + NADP+  (cytosol)
   Genes: WP_018697872.1 or WP_018699447.1 or WP_018699658.1 or WP_018700126.1 or WP_026319035.1 or WP_040401004.1

30. 3-hydroxyacyl-[acyl-carrier-protein] dehydratase (n-C18:0), EC 4.2.1.61
   (R)-3-Hydroxyoctadecanoyl-[acyl-carrier protein] => H2O + Trans-octadec-2-enoyl-[acyl-carrier protein]  (cytosol)
   Genes: WP_018698374.1 or WP_018698759.1 or WP_018699376.1

31. Enoyl-[acyl-carrier-protein] reductase (NADH) (n-C18:0), EC 1.3.1.9
   H+ + NADH + Trans-octadec-2-enoyl-[acyl-carrier protein] => NAD+ + Octadecanoyl-ACP (n-C18:0ACP)  (cytosol)
   Genes: WP_040400863.1

32. Enoyl-[acyl-carrier-protein] reductase (NADPH) (n-C18:0), EC 1.3.1.10
   H+ + NADPH + Trans-octadec-2-enoyl-[acyl-carrier protein] => NADP+ + Octadecanoyl-ACP (n-C18:0ACP)  (cytosol)
   Genes: WP_040400863.1

33. Acyl-[acyl-carrier-protein] synthetase  (n-C14:1), EC 6.2.1.20
   Acyl carrier protein + ATP + Tetradecenoate (n-C14:1) => AMP + Diphosphate + Cis-tetradec-7-enoyl-[acyl-carrier protein] (n-C14:1)  (cytosol)

34. 3-oxoacyl-[acyl-carrier-protein] synthase (n-C16:1), EC 2.3.1.41
   H+ + Malonyl-[acyl-carrier protein] + Cis-tetradec-7-enoyl-[acyl-carrier protein] (n-C14:1) => 3-oxo-cis-palm-9-eoyl-[acyl-carrier protein] + Acyl carrier protein + CO2  (cytosol)
   Genes: WP_018697727.1 or WP_026318746.1 or WP_026318961.1

35. 3-oxoacyl-[acyl-carrier-protein] reductase (n-C16:1), EC 1.1.1.100
   3-oxo-cis-palm-9-eoyl-[acyl-carrier protein] + H+ + NADPH => (R)-3-hydroxy-cis-palm-9-eoyl-[acyl-carrier protein] + NADP+  (cytosol)
   Genes: WP_018697872.1 or WP_018699447.1 or WP_018699658.1 or WP_018700126.1 or WP_026319035.1 or WP_040401004.1

36. 3-hydroxyacyl-[acyl-carrier-protein] dehydratase (n-C16:1), EC 4.2.1.61
   (R)-3-hydroxy-cis-palm-9-eoyl-[acyl-carrier protein] => H2O + Trans-3-cis-9-palmitoleoyl-[acyl-carrier protein]  (cytosol)
   Genes: WP_018698374.1 or WP_018698759.1 or WP_018699376.1

37. Enoyl-[acyl-carrier-protein] reductase (NADH) (n-C16:1), EC 1.3.1.9
   H+ + NADH + Trans-3-cis-9-palmitoleoyl-[acyl-carrier protein] => Cis-hexadec-9-enoyl-[acyl-carrier protein] (n-C16:1) + NAD+  (cytosol)
   Genes: WP_040400863.1

38. 3-oxoacyl-[acyl-carrier-protein] synthase (n-C18:1), EC 2.3.1.179
   H+ + Cis-hexadec-9-enoyl-[acyl-carrier protein] (n-C16:1) + Malonyl-[acyl-carrier protein] => 3-oxo-cis-vacc-11-enoyl-[acyl-carrier protein] + Acyl carrier protein + CO2  (cytosol)
   Genes: WP_018697727.1 or WP_026318746.1 or WP_026318961.1

39. 3-oxoacyl-[acyl-carrier-protein] reductase (n-C18:1), EC 1.1.1.100
   3-oxo-cis-vacc-11-enoyl-[acyl-carrier protein] + H+ + NADPH => (R)-3-hydroxy-cis-vacc-11-enoyl-[acyl-carrier protein] + NADP+  (cytosol)
   Genes: WP_018697872.1 or WP_018699447.1 or WP_018699658.1 or WP_018700126.1 or WP_026319035.1 or WP_040401004.1

40. 3-hydroxyacyl-[acyl-carrier-protein] dehydratase (n-C18:1), EC 4.2.1.61
   (R)-3-hydroxy-cis-vacc-11-enoyl-[acyl-carrier protein] => H2O + Trans-3-cis-11-vacceoyl-[acyl-carrier protein]  (cytosol)
   Genes: WP_018698374.1 or WP_018698759.1 or WP_018699376.1

41. Enoyl-[acyl-carrier-protein] reductase (NADH) (n-C18:1), EC 1.3.1.9
   H+ + NADH + Trans-3-cis-11-vacceoyl-[acyl-carrier protein] => NAD+ + Cis-octadec-11-enoyl-[acyl-carrier protein] (n-C18:1)  (cytosol)
   Genes: WP_040400863.1

42. Enoyl-[acyl-carrier-protein] reductase (NADPH) (n-C18:1), EC 1.3.1.10
   H+ + NADPH + Trans-3-cis-11-vacceoyl-[acyl-carrier protein] => NADP+ + Cis-octadec-11-enoyl-[acyl-carrier protein] (n-C18:1)  (cytosol)
   Genes: WP_040400863.1

43. Acyl-[acyl-carrier-protein] synthetase  (n-C10:0), EC 6.2.1.20
   Acyl carrier protein + ATP + Decanoate (n-C10:0) => AMP + Decanoyl-ACP (n-C10:0ACP) + Diphosphate  (cytosol)

44. Acyl-[acyl-carrier-protein] synthetase  (n-C8:0), EC 6.2.1.
   Acyl carrier protein + ATP + Octanoate (n-C8:0) => AMP + Octanoyl-ACP (n-C8:0ACP) + Diphosphate  (cytosol)

45. Enoyl-[acyl-carrier-protein] reductase (NADPH) (n-C16:1), EC 1.3.1.10
   H+ + NADPH + Trans-3-cis-9-palmitoleoyl-[acyl-carrier protein] => Cis-hexadec-9-enoyl-[acyl-carrier protein] (n-C16:1) + NADP+  (cytosol)
   Genes: WP_040400863.1

46. Enoyl-[acyl-carrier-protein] reductase (NADPH) (n-C16:0), EC 1.3.1.10
   H+ + NADPH + Trans-Hexadec-2-enoyl-[acyl-carrier protein] => NADP+ + Palmitoyl-ACP (n-C16:0ACP)  (cytosol)
   Genes: WP_040400863.1

47. Enoyl-[acyl-carrier-protein] reductase (NADPH) (n-C14:0), EC 2.3.1.86
   H+ + NADPH + Trans-Tetradec-2-enoyl-[acyl-carrier protein] => Myristoyl-ACP (n-C14:0ACP) + NADP+  (cytosol)
   Genes: WP_040400863.1

48. Enoyl-[acyl-carrier-protein] reductase (NADPH) (n-C12:0), EC 2.3.1.86
   H+ + NADPH + Trans-Dodec-2-enoyl-[acyl-carrier protein] => Dodecanoyl-ACP (n-C12:0ACP) + NADP+  (cytosol)
   Genes: WP_040400863.1

49. Enoyl-[acyl-carrier-protein] reductase (NADPH) (n-C10:0), EC 2.3.1.86
   H+ + NADPH + Trans-Dec-2-enoyl-[acyl-carrier protein] => Decanoyl-ACP (n-C10:0ACP) + NADP+  (cytosol)
   Genes: WP_040400863.1

50. Trans-2-decenoyl-ACP isomerase
   Trans-Dec-2-enoyl-[acyl-carrier protein] <=> Cis-dec-3-enoyl-[acyl-carrier protein] (n-C10:1)  (cytosol)
   Genes: WP_018698374.1 or WP_018699376.1

51. 3-oxoacyl-[acyl-carrier-protein] synthase (n-C12:1), EC 2.3.1.41
   Cis-dec-3-enoyl-[acyl-carrier protein] (n-C10:1) + H+ + Malonyl-[acyl-carrier protein] => 3-oxo-cis-dodec-5-enoyl-[acyl-carrier protein] + Acyl carrier protein + CO2  (cytosol)
   Genes: WP_018697727.1 or WP_026318746.1 or WP_026318961.1

52. 3-oxoacyl-[acyl-carrier-protein] reductase (n-C12:1), EC 1.1.1.100
   3-oxo-cis-dodec-5-enoyl-[acyl-carrier protein] + H+ + NADPH => (R)-3-hydroxy-cis-dodec-5-enoyl-[acyl-carrier protein] + NADP+  (cytosol)
   Genes: WP_018697872.1 or WP_018699447.1 or WP_018699658.1 or WP_018700126.1 or WP_026319035.1 or WP_040401004.1

53. 3-hydroxyacyl-[acyl-carrier-protein] dehydratase (n-C12:1), EC 4.2.1.61
   (R)-3-hydroxy-cis-dodec-5-enoyl-[acyl-carrier protein] => H2O + Trans-3-cis-5-dodecenoyl-[acyl-carrier protein]  (cytosol)
   Genes: WP_018698374.1 or WP_018698759.1 or WP_018699376.1

54. Enoyl-[acyl-carrier-protein] reductase (NADH) (n-C12:1), EC 1.3.1.9
   H+ + NADH + Trans-3-cis-5-dodecenoyl-[acyl-carrier protein] => Cis-dodec-5-enoyl-[acyl-carrier protein] (n-C12:1) + NAD+  (cytosol)
   Genes: WP_040400863.1

55. 3-oxoacyl-[acyl-carrier-protein] synthase (n-C14:1), EC 2.3.1.41
   Cis-dodec-5-enoyl-[acyl-carrier protein] (n-C12:1) + H+ + Malonyl-[acyl-carrier protein] => 3-oxo-cis-myristol-7-eoyl-[acyl-carrier protein] + Acyl carrier protein + CO2  (cytosol)
   Genes: WP_018697727.1 or WP_026318746.1 or WP_026318961.1

56. 3-oxoacyl-[acyl-carrier-protein] reductase (n-C14:1), EC 1.1.1.100
   3-oxo-cis-myristol-7-eoyl-[acyl-carrier protein] + H+ + NADPH => (R)-3-hydroxy-cis-myristol-7-eoyl-[acyl-carrier protein] + NADP+  (cytosol)
   Genes: WP_018697872.1 or WP_018699447.1 or WP_018699658.1 or WP_018700126.1 or WP_026319035.1 or WP_040401004.1

57. 3-hydroxyacyl-[acyl-carrier-protein] dehydratase (n-C14:1), EC 4.2.1.61
   (R)-3-hydroxy-cis-myristol-7-eoyl-[acyl-carrier protein] => H2O + Trans-3-cis-7-myristoleoyl-[acyl-carrier protein]  (cytosol)
   Genes: WP_018698374.1 or WP_018698759.1 or WP_018699376.1

58. Enoyl-[acyl-carrier-protein] reductase (NADH) (n-C14:1), EC 1.3.1.9
   H+ + NADH + Trans-3-cis-7-myristoleoyl-[acyl-carrier protein] => NAD+ + Cis-tetradec-7-enoyl-[acyl-carrier protein] (n-C14:1)  (cytosol)
   Genes: WP_040400863.1

59. Enoyl-[acyl-carrier-protein] reductase (NADPH) (n-C14:1), EC 1.3.1.10
   H+ + NADPH + Trans-3-cis-7-myristoleoyl-[acyl-carrier protein] => NADP+ + Cis-tetradec-7-enoyl-[acyl-carrier protein] (n-C14:1)  (cytosol)
   Genes: WP_040400863.1

60. Enoyl-[acyl-carrier-protein] reductase (NADPH) (n-C12:1), EC 1.3.1.10
   H+ + NADPH + Trans-3-cis-5-dodecenoyl-[acyl-carrier protein] => Cis-dodec-5-enoyl-[acyl-carrier protein] (n-C12:1) + NADP+  (cytosol)
   Genes: WP_040400863.1

61. Enoyl-[acyl-carrier-protein] reductase (NADPH) (n-C8:0), EC 2.3.1.86
   H+ + NADPH + Trans-Oct-2-enoyl-[acyl-carrier protein] => NADP+ + Octanoyl-ACP (n-C8:0ACP)  (cytosol)
   Genes: WP_040400863.1

62. Enoyl-[acyl-carrier-protein] reductase (NADPH) (n-C6:0), EC 2.3.1.86
   H+ + NADPH + Trans-Hex-2-enoyl-[acyl-carrier protein] => Hexanoyl-ACP (n-C6:0ACP) + NADP+  (cytosol)
   Genes: WP_040400863.1

63. Enoyl-[acyl-carrier-protein] reductase (NADPH) (n-C4:0), EC 2.3.1.86
   But-2-enoyl-[acyl-carrier protein] + H+ + NADPH => Butyryl-ACP (n-C4:0ACP) + NADP+  (cytosol)
   Genes: WP_040400863.1

64. D-alanine-D-alanine ligase (reversible), EC 6.3.2.4
   2 D-Alanine + ATP <=> ADP + D-Alanyl-D-alanine + H+ + Phosphate  (cytosol)
   Genes: WP_018699961.1 or WP_018701148.1

65. UDP-N-acetylmuramoyl-L-alanyl-D-glutamyl-meso-2,6-diaminopimeloyl-D-alanyl-D-alanine synthetase, EC 6.3.2.10
   D-Alanyl-D-alanine + ATP + UDP-N-acetylmuramoyl-L-alanyl-D-gamma-glutamyl-meso-2,6-diaminopimelate => ADP + H+ + Phosphate + UDP-N-acetylmuramoyl-L-alanyl-D-glutamyl-meso-2,6-diaminopimeloyl-D-alanyl-D-alanine  (cytosol)

66. Phospho-N-acetylmuramoyl-pentapeptide-transferase (meso-2,6-diaminopimelate), EC 2.7.8.13
   Undecaprenyl phosphate + UDP-N-acetylmuramoyl-L-alanyl-D-glutamyl-meso-2,6-diaminopimeloyl-D-alanyl-D-alanine => Undecaprenyl-diphospho-N-acetylmuramoyl-L-alanyl-D-glutamyl-meso-2,6-diaminopimeloyl-D-alanyl-D-alanine + UMP  (cytosol)
   Genes: WP_018699967.1

67. UDP-N-acetylglucosamine-N-acetylmuramyl-(pentapeptide)pyrophosphoryl-undecaprenol N-acetylglucosamine transferase, EC 2.4.1.227
   UDP-N-acetyl-D-glucosamine + Undecaprenyl-diphospho-N-acetylmuramoyl-L-alanyl-D-glutamyl-meso-2,6-diaminopimeloyl-D-alanyl-D-alanine => H+ + Undecaprenyl-diphospho-N-acetylmuramoyl-(N-acetylglucosamine)-L-ala-D-glu-meso-2,6-diaminopimeloyl-D-ala-D-ala + UDP  (cytosol)
   Genes: WP_018699964.1

68. Ethanolamine ammonia-lyase, EC 4.3.1.7
   Ethanolamine => Acetaldehyde + Ammonium  (cytosol)
   Genes: WP_018700508.1 and WP_018700509.1

69. Fatty-acid-CoA ligase (decanoate transport via vectoral Co-A coupling)
   ATP [cytosol] + CoA [cytosol] + Decanoate (n-C10:0) [periplasm] + H+ [periplasm] => AMP [cytosol] + Decanoyl-CoA (n-C10:0CoA) [cytosol] + H+ [cytosol] + Diphosphate [cytosol]
   Genes: WP_018698600.1 or WP_018699256.1 or WP_018699315.1 or WP_018699507.1 or WP_018700583.1 or WP_083923490.1

70. Fatty-acid-CoA thioesterase (decanoate), EC 3.1.2.2
   Decanoyl-CoA (n-C10:0CoA) + H2O => CoA + Decanoate (n-C10:0) + H+  (cytosol)
   Genes: WP_018701002.1

71. Fatty-acid-CoA ligase (dodecanoate transport via vectoral Co-A coupling)
   ATP [cytosol] + CoA [cytosol] + Dodecanoate (n-C12:0) [periplasm] + H+ [periplasm] => AMP [cytosol] + Dodecanoyl-CoA (n-C12:0CoA) [cytosol] + H+ [cytosol] + Diphosphate [cytosol]
   Genes: WP_018698600.1 or WP_018699256.1 or WP_018699315.1 or WP_018699507.1 or WP_018700583.1 or WP_083923490.1

72. Fatty-acid-CoA thioesterase (dodecanoate), EC 3.1.2.2
   Dodecanoyl-CoA (n-C12:0CoA) + H2O => CoA + Dodecanoate (n-C12:0) + H+  (cytosol)
   Genes: WP_018701002.1

73. Fatty-acid-CoA ligase (tetradecanoate transport via vectoral Co-A coupling)
   ATP [cytosol] + CoA [cytosol] + H+ [periplasm] + Tetradecanoate (n-C14:0) [periplasm] => AMP [cytosol] + H+ [cytosol] + Diphosphate [cytosol] + Tetradecanoyl-CoA (n-C14:0CoA) [cytosol]
   Genes: WP_018698600.1 or WP_018699256.1 or WP_018699315.1 or WP_018699507.1 or WP_018700583.1 or WP_083923490.1

74. Fatty-acid-CoA thioesterase (tetradecanoate), EC 3.1.2.2
   H2O + Tetradecanoyl-CoA (n-C14:0CoA) => CoA + H+ + Tetradecanoate (n-C14:0)  (cytosol)
   Genes: WP_018698599.1 or WP_018701002.1

75. Fatty-acid-CoA ligase (tetradecenoate transport via vectoral Co-A coupling)
   ATP [cytosol] + CoA [cytosol] + H+ [periplasm] + Tetradecenoate (n-C14:1) [periplasm] => AMP [cytosol] + H+ [cytosol] + Diphosphate [cytosol] + Tetradecenoyl-CoA (n-C14:1CoA) [cytosol]
   Genes: WP_018698600.1 or WP_018699256.1 or WP_018699315.1 or WP_018699507.1 or WP_083923490.1

76. Fatty-acid-CoA thioesterase (tetradecenoate)
   H2O + Tetradecenoyl-CoA (n-C14:1CoA) => CoA + H+ + Tetradecenoate (n-C14:1)  (cytosol)
   Genes: WP_018701002.1

77. Fatty-acid-CoA ligase (hexadecanoate transport via vectoral Co-A coupling)
   ATP [cytosol] + CoA [cytosol] + H+ [periplasm] + Hexadecanoate (n-C16:0) [periplasm] => AMP [cytosol] + H+ [cytosol] + Palmitoyl-CoA (n-C16:0CoA) [cytosol] + Diphosphate [cytosol]
   Genes: WP_018698600.1 or WP_018699256.1 or WP_018699315.1 or WP_018699507.1 or WP_018700583.1 or WP_083923490.1

78. Fatty-acid-CoA thioesterase (hexadecanoate), EC 3.1.2.22
   H2O + Palmitoyl-CoA (n-C16:0CoA) => CoA + H+ + Hexadecanoate (n-C16:0)  (cytosol)
   Genes: WP_018698599.1 or WP_018701002.1

79. Fatty-acid-CoA ligase (hexadecenoate transport via vectoral Co-A coupling)
   ATP [cytosol] + CoA [cytosol] + H+ [periplasm] + Hexadecenoate (n-C16:1) [periplasm] => AMP [cytosol] + H+ [cytosol] + Hexadecenoyl-CoA (n-C16:1CoA) [cytosol] + Diphosphate [cytosol]
   Genes: WP_018698600.1 or WP_018699256.1 or WP_018699315.1 or WP_018699507.1 or WP_083923490.1

80. Fatty-acid-CoA thioesterase (hexadecenoate)
   H2O + Hexadecenoyl-CoA (n-C16:1CoA) => CoA + H+ + Hexadecenoate (n-C16:1)  (cytosol)
   Genes: WP_018698599.1 or WP_018701002.1

81. Fatty-acid-CoA ligase (octadecanoate transport via vectoral Co-A coupling)
   ATP [cytosol] + CoA [cytosol] + H+ [periplasm] + Octadecanoate (n-C18:0) [periplasm] => AMP [cytosol] + H+ [cytosol] + Diphosphate [cytosol] + Stearoyl-CoA (n-C18:0CoA) [cytosol]
   Genes: WP_018698600.1 or WP_018699256.1 or WP_018699315.1 or WP_018699507.1 or WP_083923490.1

82. Fatty-acid-CoA thioesterase (octadecanoate), EC 3.1.2.2
   H2O + Stearoyl-CoA (n-C18:0CoA) => CoA + H+ + Octadecanoate (n-C18:0)  (cytosol)
   Genes: WP_018701002.1

83. Fatty-acid-CoA ligase (octadecenoate transport via vectoral Co-A coupling)
   ATP [cytosol] + CoA [cytosol] + H+ [periplasm] + Octadecenoate (n-C18:1) [periplasm] => AMP [cytosol] + H+ [cytosol] + Octadecenoyl-CoA (n-C18:1CoA) [cytosol] + Diphosphate [cytosol]
   Genes: WP_018698600.1 or WP_018699256.1 or WP_018699315.1 or WP_018699507.1 or WP_083923490.1

84. Fatty-acid-CoA thioesterase (octadecenoate)
   H2O + Octadecenoyl-CoA (n-C18:1CoA) => CoA + H+ + Octadecenoate (n-C18:1)  (cytosol)
   Genes: WP_018701002.1

85. Fatty-acid-CoA ligase (hexanoate transport via vectoral Co-A coupling)
   ATP [cytosol] + CoA [cytosol] + H+ [periplasm] + Hexanoate (n-C6:0) [periplasm] => AMP [cytosol] + H+ [cytosol] + Hexanoyl-CoA (n-C6:0CoA) [cytosol] + Diphosphate [cytosol]
   Genes: WP_018698600.1 or WP_018699256.1 or WP_018699315.1 or WP_018699507.1 or WP_018700583.1 or WP_083923490.1

86. Fatty-acid-CoA thioesterase (hexanoate)
   H2O + Hexanoyl-CoA (n-C6:0CoA) => CoA + H+ + Hexanoate (n-C6:0)  (cytosol)
   Genes: WP_018701002.1

87. Fatty-acid-CoA ligase (octanoate transport via vectoral Co-A coupling)
   ATP [cytosol] + CoA [cytosol] + H+ [periplasm] + Octanoate (n-C8:0) [periplasm] => AMP [cytosol] + H+ [cytosol] + Octanoyl-CoA (n-C8:0CoA) [cytosol] + Diphosphate [cytosol]
   Genes: WP_018698600.1 or WP_018699256.1 or WP_018699315.1 or WP_018699507.1 or WP_018700583.1 or WP_083923490.1

88. Fatty-acid-CoA thioesterase (octanoate)
   H2O + Octanoyl-CoA (n-C8:0CoA) => CoA + H+ + Octanoate (n-C8:0)  (cytosol)
   Genes: WP_018701002.1

89. Glucosamine-1-phosphate N-acetyltransferase, EC 2.3.1.157
   Acetyl-CoA + D-Glucosamine 1-phosphate => N-Acetyl-D-glucosamine 1-phosphate + CoA + H+  (cytosol)
   Genes: WP_018697913.1

90. UDP-N-acetylglucosamine diphosphorylase, EC 2.7.7.23
   N-Acetyl-D-glucosamine 1-phosphate + H+ + UTP => Diphosphate + UDP-N-acetyl-D-glucosamine  (cytosol)
   Genes: WP_018697913.1

91. UDP-N-acetylglucosamine 1-carboxyvinyltransferase, EC 2.5.1.7
   Phosphoenolpyruvate + UDP-N-acetyl-D-glucosamine => Phosphate + UDP-N-acetyl-3-O-(1-carboxyvinyl)-D-glucosamine  (cytosol)
   Genes: WP_018700482.1

92. UDP-N-acetylenolpyruvoylglucosamine reductase, EC 1.3.1.98
   H+ + NADPH + UDP-N-acetyl-3-O-(1-carboxyvinyl)-D-glucosamine => NADP+ + UDP-N-acetylmuramate  (cytosol)
   Genes: WP_018699962.1

93. UDP-N-acetylmuramoyl-L-alanine synthetase, EC 6.3.2.8
   L-Alanine + ATP + UDP-N-acetylmuramate => ADP + H+ + Phosphate + UDP-N-acetylmuramoyl-L-alanine  (cytosol)
   Genes: WP_018699963.1

94. UDP-N-acetylmuramoyl-L-alanyl-D-glutamate synthetase, EC 6.3.2.9
   ATP + D-Glutamate + UDP-N-acetylmuramoyl-L-alanine => ADP + H+ + Phosphate + UDP-N-acetylmuramoyl-L-alanyl-D-glutamate  (cytosol)
   Genes: WP_018699966.1

95. UDP-N-acetylmuramoyl-L-alanyl-D-glutamyl-meso-2,6-diaminopimelate synthetase, EC 6.3.2.13
   Meso-2,6-Diaminoheptanedioate + ATP + UDP-N-acetylmuramoyl-L-alanyl-D-glutamate => ADP + H+ + Phosphate + UDP-N-acetylmuramoyl-L-alanyl-D-gamma-glutamyl-meso-2,6-diaminopimelate  (cytosol)
   Genes: WP_018699968.1

96. Alpha-D-glucose cytidylyltransferase, EC 2.7.7.33
   CTP + D-Glucose 1-phosphate + H+ <=> Diphosphate + CDP-glucose  (cytosol)

97. CDP glucose 4 6 dehydratase, EC 4.2.1.45
   CDP-glucose => H2O + CDP-4-dehydro-6-deoxy-D-glucose  (cytosol)

98. CDP 4 dehydro 6 deoxyglucose reductase
   H+ + NADH + CDP-4-dehydro-6-deoxy-D-glucose => H2O + NAD+ + CDP-4-dehydro-3-6-dideoxy-D-glucose  (cytosol)

99. CDP abequose synthase
   H+ + NADH + CDP-4-dehydro-3-6-dideoxy-D-glucose => NAD+ + CDP-abequose  (cytosol)

100. Glucose-1-phosphate thymidylyltransferase, EC 2.7.7.24
   DTTP + D-Glucose 1-phosphate + H+ => DTDPglucose + Diphosphate  (cytosol)
   Genes: WP_018700275.1

101. DTDPglucose 4,6-dehydratase, EC 4.2.1.46
   DTDPglucose => DTDP-4-dehydro-6-deoxy-D-glucose + H2O  (cytosol)
   Genes: WP_018700960.1 or WP_083923553.1

102. DTDP-4-dehydrorhamnose 3,5-epimerase, EC 5.1.3.13
   DTDP-4-dehydro-6-deoxy-D-glucose => DTDP-4-dehydro-6-deoxy-L-mannose  (cytosol)
   Genes: WP_018700277.1

103. DTDP-4-dehydrorhamnose reductase, EC 1.1.1.133
   DTDP-4-dehydro-6-deoxy-L-mannose + H+ + NADPH => DTDP-L-rhamnose + NADP+  (cytosol)
   Genes: WP_018700276.1

104. UTP-glucose-1-phosphate uridylyltransferase (irreversible), EC 2.7.7.9
   D-Glucose 1-phosphate + H+ + UTP => Diphosphate + UDPglucose  (cytosol)
   Genes: WP_018698037.1

105. UDPglucose 6-dehydrogenase, EC 1.1.1.22
   H2O + 2 NAD+ + UDPglucose => 3 H+ + 2 NADH + UDP-D-glucuronate  (cytosol)
   Genes: WP_018698175.1

106. Glutamine-fructose-6-phosphate transaminase, EC 2.6.1.16
   D-Fructose 6-phosphate + L-Glutamine => D-Glucosamine 6-phosphate + L-Glutamate  (cytosol)
   Genes: WP_018697914.1

107. Phosphoglucosamine mutase, EC 5.4.2.10
   D-Glucosamine 1-phosphate <=> D-Glucosamine 6-phosphate  (cytosol)
   Genes: WP_018700406.1

108. Glutamate racemase, EC 5.1.1.3
   D-Glutamate <=> L-Glutamate  (cytosol)
   Genes: WP_018698704.1

109. Murein D,D-carboxypeptidase (murein5px4p) (periplasm), EC 3.4.16.4
   H2O + Two disacharide linked murein units, pentapeptide crosslinked tetrapeptide (A2pm->D-ala) (middle of chain) => D-Alanine + Two disacharide linked murein units, tetrapeptide corsslinked tetrapeptide (A2pm->D-ala) (middle of chain)  (extracellular space)
   Genes: WP_083923384.1

110. Murein D,D-carboxypeptidase (murein5px4px4p) (periplasm), EC 3.4.16.4
   H2O + Three disacharide linked murein units (pentapeptide crosslinked tetrapeptide (A2pm->D-ala) tetrapeptide corsslinked tetrapeptide (A2pm->D-ala)) (middle of chain) => D-Alanine + Three disacharide linked murein units (tetrapeptide crosslinked tetrapeptide (A2pm->D-ala) & tetrapeptide corsslinked tetrapeptide (A2pm->D-ala)) (middle of chain)  (extracellular space)
   Genes: WP_083923384.1

111. Murein D,D-carboxypeptidase (murein5p5p) (periplasm), EC 3.4.16.4
   H2O + Two linked disacharide pentapeptide murein units (uncrosslinked, middle of chain) => D-Alanine + Two linked disacharide pentapeptide and tetrapeptide murein units (uncrosslinked, middle of chain)  (extracellular space)
   Genes: WP_083923384.1

112. Murein D,D-carboxypeptidase (murein5p4p) (periplasm), EC 3.4.16.4
   H2O + Two linked disacharide pentapeptide and tetrapeptide murein units (uncrosslinked, middle of chain) => D-Alanine + Two linked disacharide tetrapeptide murein units (uncrosslinked, middle of chain)  (extracellular space)
   Genes: WP_083923384.1

113. Murein D,D-carboxypeptidase (murein5p3p) (periplasm), EC 3.4.16.4
   H2O + Two linked disacharide pentapeptide and tripeptide murein units (uncrosslinked, middle of chain) => D-Alanine + Two linked disacharide tetrapeptide and tripeptide murein units (uncrosslinked, middle of chain)  (extracellular space)
   Genes: WP_083923384.1

114. Myo-inositol 1-phosphatase, EC 3.1.3.25
   H2O + 1D-myo-Inositol 1-phosphate => Myo-Inositol + Phosphate  (cytosol)
   Genes: WP_018698943.1 or WP_018699031.1

115. O-antigen Acetyl-Transferase
   Acetyl-CoA + Undecaprenyl diphosphate galactose-rhamnose-mannose-abequose => CoA + Undecaprenyl diphosphate galactose-rhamnose-mannose-abequose-acetyl  (cytosol)

116. Undecaprenyl-diphosphatase
   H2O + Undecaprenyl diphosphate => H+ + Phosphate + Undecaprenyl phosphate  (cytosol)
   Genes: WP_018698723.1

117. GDP-mannose phyrophosphatase, EC 3.6.1.21
   GDP-D-mannose + H2O => GMP + 2 H+ + D-Mannose 1-phosphate  (cytosol)
   Genes: WP_018700034.1

118. Mannose-1-phosphate guanylyltransferase (GDP), EC 2.7.7.22
   GDP + H+ + D-Mannose 1-phosphate => GDP-D-mannose + Phosphate  (cytosol)
   Genes: WP_018701139.1 or WP_026319246.1

Subsystem: Cell Envelope Biosynthesis